AGORA2 Culturomica massiliensis DSM 103121: Galactose metabolism
Organism: Culturomica massiliensis DSM 103121
4 reactions and 11 genes.

1. UTP-Glucose-1-Phosphate Uridylyltransferase, EC 2.7.7.9
   D-Glucose 1-phosphate + H+ + UTP ⇌ Diphosphate + UDPglucose  (cytosol)

2. UDPglucose 4-Epimerase, EC 5.1.3.2
   UDPglucose ⇌ UDP-D-galactose(2-)  (cytosol)
   Genes: BN8908_RS07880 or BN8908_RS12415 or BN8908_RS03445 or BN8908_RS13220 or BN8908_RS13240

3. b-galactosidase, EC 3.2.1.23
   H2O + Lactose → D-Galactose + D-glucose  (cytosol)
   Genes: BN8908_RS06795 or BN8908_RS16455 or BN8908_RS12620 or BN8908_RS09985 or BN8908_RS01280

4. Galactokinase, EC 2.7.1.6
   ATP + D-Galactose → ADP + D-galactopyranose 1-phosphate + H+  (cytosol)
   Genes: BN8908_RS11180

Genes: BN8908_RS11180, BN8908_RS06795, BN8908_RS16455, BN8908_RS12620, BN8908_RS09985, BN8908_RS01280, BN8908_RS07880, BN8908_RS12415, BN8908_RS03445, BN8908_RS13220, BN8908_RS13240